Solute transport > channels > calcium-permeable channel (OSCA)
Davidia involucrata, MapMan bin assignment (PLAZA 5.0)

Identifier: 24.3.7
Parent bin: Solute transport > channels

Genes assigned to this bin (16):
Dinv06898, Dinv11256, Dinv11502, Dinv13931, Dinv16689, Dinv20098, Dinv21505, Dinv21514, Dinv32041, Dinv32207, Dinv32961, Dinv34097, Dinv39195, Dinv39733, Dinv40140, Dinv44922
